Organism: Geitlerinema PCC 7407, genome GCF_000317045.1 (Cyanobacteriota); 3 of 11 orthologous groups of one pathway present.

- Gdh, Glucose 1-dehydrogenase (COG1063; EC 1.1.1.47): GEI7407_RS09070 (WP_015171845.1, 394 aa), GEI7407_RS11155 (WP_015172274.1, 351 aa), GEI7407_RS15655 (WP_041269137.1, 343 aa)
- GntF, Gluconate kinase (COG1070; EC 2.7.1.12): GEI7407_RS07250 (WP_015171489.1, 433 aa), GEI7407_RS07525 (WP_015171543.1, 508 aa)
- Gad, Gluconate dehydratase (COG4948; EC 4.2.1.39): GEI7407_RS02885 (WP_015170624.1, 323 aa), GEI7407_RS13555 (WP_015172759.1, 352 aa)
Not found in this genome: Gld (COG2303), Gnl (COG3386), GntK (COG3265), CutA (COG1529), CutB (COG1319), CutC (COG2080), GckA (COG2379), GarK (COG1929)

Pathway or system: Non-phosphorylated Entner-Doudoroff pathway.
